Organism: Fomitopsis schrenkii. Proteins placed by automatic annotation (unreviewed entries).

Other members. Genes: FOMPIDRAFT_1125697 (S8E1X0)

Pathway: protein lipoylation via exogenous pathway (protein modification) in Fomitopsis schrenkii.
